Phospholipid metabolism in Aliigemmobacter aestuarii

Class: Lipid metabolism. Proteins placed by automatic annotation (unreviewed entries).

Member: acyl phosphate:glycerol-3-phosphate acyltransferase (EC 2.3.1.275). Genes: plsY (E7811_05280, A0A4S3MRH3)
  an acyl phosphate + sn-glycerol 3-phosphate = a 1-acyl-sn-glycero-3-phosphate + phosphate [RHEA:34075]
Member: phosphate acyltransferase (EC 2.3.1.274). Genes: plsX (E7811_13500, A0A4V3V0B6)
  a fatty acyl-[ACP] + phosphate = an acyl phosphate + holo-[ACP] [RHEA:42292]
